# Protein homeostasis > proteolysis > serine-type peptidase activities > S8-class protease (subtilisin) families

Organism: Arabidopsis thaliana
Source: MapMan bin assignment (PLAZA 5.0)

Protein homeostasis > proteolysis > serine-type peptidase activities > S8-class protease (subtilisin) families > protease (SBT1) (9):
ARA12 AT2G05920 AT3G14067 AT3G14240 AT5G67090 SBT1.3 SBTI1.1 SDD1 SLP2

Protein homeostasis > proteolysis > serine-type peptidase activities > S8-class protease (subtilisin) families > protease (SBT2) (6):
- ALE1 (PA-domain containing subtilase family protein)
- AT1G30600 (Subtilase family protein)
- AT4G20430 (Subtilase family protein)
- AT4G30020 (PA-domain containing subtilase family protein)
- AT5G44530 (Subtilase family protein)
- SLP3 (subtilisin-like serine protease 3)

Protein homeostasis > proteolysis > serine-type peptidase activities > S8-class protease (subtilisin) families > protease (SBT3) (15):
AT1G32950, AT1G32970, AT1G66210, AT1G66220, AT4G10510, AT4G10520, AT4G10530, AT4G10540, AT4G10550, AT4G21323, AT5G11940, SBT3.12, SBT3.3, SBT3.5, UNE17

Protein homeostasis > proteolysis > serine-type peptidase activities > S8-class protease (subtilisin) families > protease (SBT4) (14):
- AT2G39850 (Subtilisin-like serine endopeptidase family protein)
- AT3G46840 (Subtilase family protein)
- AT3G46850 (Subtilase family protein)
- AT4G15040 (Subtilisin-like serine endopeptidase family protein)
- AT5G03620 (Subtilisin-like serine endopeptidase family protein)
- AT5G58820 (Subtilisin-like serine endopeptidase family protein)
- AT5G58830 (Subtilisin-like serine endopeptidase family protein)
- AT5G58840 (Subtilase family protein)
- AT5G59100 (Subtilisin-like serine endopeptidase family protein)
- AT5G59130 (Subtilase family protein)
- AT5G59190 (subtilase family protein)
- SBT4.12 (subtilase 4.12)
- SBT4.13 (subtilase 4.13)
- XSP1 (xylem serine peptidase 1)

Protein homeostasis > proteolysis > serine-type peptidase activities > S8-class protease (subtilisin) families > protease (SBT5) (6):
- AT5G45650 (subtilase family protein)
- SBT5.4 (Subtilase family protein)
- AT5G45640 (Subtilisin-like serine endopeptidase family protein)
- AIR3 (Subtilisin-like serine endopeptidase family protein)
- ATSBT5.2 (Subtilisin-like serine endopeptidase family protein)
- AT1G20150 (Subtilisin-like serine endopeptidase family protein)

Protein homeostasis > proteolysis > serine-type peptidase activities > S8-class protease (subtilisin) families > protease (SBT6.1) (1):
- S1P (SITE-1 protease)

Protein homeostasis > proteolysis > serine-type peptidase activities > S8-class protease (subtilisin) families > protease (SBT6.2) (1):
- TPP2 (tripeptidyl peptidase ii)

Identifier: 19.4.2.1
Parent bin: Protein homeostasis > proteolysis > serine-type peptidase activities
Child terms with annotated genes: Protein homeostasis > proteolysis > serine-type peptidase activities > S8-class protease (subtilisin) families > protease (SBT1) (9); Protein homeostasis > proteolysis > serine-type peptidase activities > S8-class protease (subtilisin) families > protease (SBT2) (6); Protein homeostasis > proteolysis > serine-type peptidase activities > S8-class protease (subtilisin) families > protease (SBT3) (15); Protein homeostasis > proteolysis > serine-type peptidase activities > S8-class protease (subtilisin) families > protease (SBT4) (14); Protein homeostasis > proteolysis > serine-type peptidase activities > S8-class protease (subtilisin) families > protease (SBT5) (6); Protein homeostasis > proteolysis > serine-type peptidase activities > S8-class protease (subtilisin) families > protease (SBT6.1) (1); Protein homeostasis > proteolysis > serine-type peptidase activities > S8-class protease (subtilisin) families > protease (SBT6.2) (1)
